Organism: Lupinus albus
Source: MapMan bin assignment (PLAZA 5.0)

Genes assigned to this bin (2):
- Lalb_Chr23g0271351
- Lalb_Chr25g0281721

MapMan bin: Cell wall organisation > cellulose > cellulose synthase complex (CSC) > secondary cell wall CSC > regulatory protein (TED)
Identifier: 21.1.1.5.1
Parent bin: Cell wall organisation > cellulose > cellulose synthase complex (CSC) > secondary cell wall CSC
